Organism: Calamus simplicifolius
Source: MapMan bin assignment (PLAZA 5.0)

Genes assigned to this bin (54):
CALSI_Maker00038218, CALSI_Maker00028769, CALSI_Maker00042178, CALSI_Maker00003509, CALSI_Maker00016926, CALSI_Maker00043075, CALSI_Maker00043820, CALSI_Maker00003304, CALSI_Maker00014732, CALSI_Maker00009474, CALSI_Maker00013503, CALSI_Maker00015874, CALSI_Maker00038224, CALSI_Maker00013979, CALSI_Maker00011582, CALSI_Maker00043823, CALSI_Maker00012156, CALSI_Maker00013850, CALSI_Maker00024682, CALSI_Maker00046023, CALSI_Maker00034870, CALSI_Maker00010221, CALSI_Maker00046594, CALSI_Maker00033321, CALSI_Maker00031706,
CALSI_Maker00049289, CALSI_Maker00030918, CALSI_Maker00004197, CALSI_Maker00013456, CALSI_Maker00006187, CALSI_Maker00005118, CALSI_Maker00009470, CALSI_Maker00001795, CALSI_Maker00024009, CALSI_Maker00044265, CALSI_Maker00006861, CALSI_Maker00027278, CALSI_Maker00011310, CALSI_Maker00020839, CALSI_Maker00011556, CALSI_Maker00033041, CALSI_Maker00028792, CALSI_Maker00042221, CALSI_Maker00012223, CALSI_Maker00046716, CALSI_Maker00026397, CALSI_Maker00029073, CALSI_Maker00039788, CALSI_Maker00011177, CALSI_Maker00044263,
CALSI_Maker00028123, CALSI_Maker00017079, CALSI_Maker00020862, CALSI_Maker00033310

MapMan bin: RNA biosynthesis > transcriptional regulation > transcription factor (AS2/LOB)
Identifier: 15.5.24
Parent bin: RNA biosynthesis > transcriptional regulation
